L-lysine biosynthesis via DAP pathway in Dysosmobacter welbionis

Class: Amino-acid biosynthesis. Proteins placed by automatic annotation (unreviewed entries).

Sub-pathway: (S)-tetrahydrodipicolinate from L-aspartate
Step 1 of 4: aspartate kinase (EC 2.7.2.4). Genes: EIO64_17125 (A0A4D7AS99)
  L-aspartate + ATP = 4-phospho-L-aspartate + ADP [RHEA:23776]
Step 3 of 4: 4-hydroxy-tetrahydrodipicolinate synthase (EC 4.3.3.7). Genes: dapA (EIO64_14610, A0A4D7ARE4)
  L-aspartate 4-semialdehyde + pyruvate = (2S,4S)-4-hydroxy-2,3,4,5-tetrahydrodipicolinate + H2O + H(+) [RHEA:34171]
Step 4 of 4: 4-hydroxy-tetrahydrodipicolinate reductase (EC 1.17.1.8). Genes: dapB (EIO64_14615, A0A4D7B1S8)
  (S)-2,3,4,5-tetrahydrodipicolinate + NAD(+) + H2O = (2S,4S)-4-hydroxy-2,3,4,5-tetrahydrodipicolinate + NADH + H(+) [RHEA:35323]
  (S)-2,3,4,5-tetrahydrodipicolinate + NADP(+) + H2O = (2S,4S)-4-hydroxy-2,3,4,5-tetrahydrodipicolinate + NADPH + H(+) [RHEA:35331]

Sub-pathway: LL-2,6-diaminopimelate from (S)-tetrahydrodipicolinate (acetylase route)
Step 1 of 3: tetrahydrodipicolinate N-acetyltransferase (EC 2.3.1.89). Genes: dapD (EIO64_14620, A0A4D7AS20)
  (S)-2,3,4,5-tetrahydrodipicolinate + acetyl-CoA + H2O = L-2-acetamido-6-oxoheptanedioate + CoA [RHEA:13085]

Sub-pathway: DL-2,6-diaminopimelate from LL-2,6-diaminopimelate
Step 1 of 1: diaminopimelate epimerase (EC 5.1.1.7). Genes: dapF (EIO64_15310, A0A4D7ALI2), dapF (EIO64_09870, A0A4D7APG3)
  (2S,6S)-2,6-diaminopimelate = meso-2,6-diaminopimelate [RHEA:15393]
